A KEGG organism pathway
Organism: Dipodomys ordii (Ord's kangaroo rat) (Eukaryotes > Animals > Mammals > Rodents)
Genes are placed on KEGG's reference pathway by orthology. The organism may not use every step.

[Reaction sequence 1]
1. Uracil <=> 5,6-Dihydrouracil. 5,6-Dihydrouracil + NADP+ <=> Uracil + NADPH + H+ (R00978, EC 1.3.1.2). Catalysed by dihydropyrimidine dehydrogenase (NADP+): Dpyd (106000801).
2. 5,6-Dihydrouracil <=> 3-Ureidopropionate. 5,6-Dihydrouracil + H2O <=> 3-Ureidopropionate (R02269, EC 3.5.2.2). Catalysed by dihydropyrimidinase: Dpys (105982867).
3. 3-Ureidopropionate => beta-Alanine. 3-Ureidopropionate + H2O <=> beta-Alanine + CO2 + Ammonia (R00905, EC 3.5.1.6). Catalysed by beta-ureidopropionase: Upb1 (105984348).
4. New starting compound: Thymine <=> (R)-5,6-Dihydrothymine. (R)-5,6-Dihydrothymine + NADP+ <=> Thymine + NADPH + H+ (R01415, EC 1.3.1.2). Catalysed by dihydropyrimidine dehydrogenase (NADP+): Dpyd.
5. (R)-5,6-Dihydrothymine <=> (R)-3-Ureidoisobutyrate. (R)-5,6-Dihydrothymine + H2O <=> (R)-3-Ureidoisobutyrate (R03055, EC 3.5.2.2). Catalysed by dihydropyrimidinase: Dpys.
6. (R)-3-Ureidoisobutyrate => (R)-3-Amino-2-methylpropanoate. (R)-3-Ureidoisobutyrate + H2O <=> (R)-3-Amino-2-methylpropanoate + CO2 + Ammonia (R04666, EC 3.5.1.6). Catalysed by beta-ureidopropionase: Upb1.

[Reaction sequence 2]
1. UDP => dUDP. dUDP + Thioredoxin disulfide + H2O <=> Thioredoxin + UDP (R02018, EC 1.17.4.1). Catalysed by ribonucleoside-diphosphate reductase subunit M1: Rrm1 (105984066); ribonucleoside-diphosphate reductase subunit M2: Rrm2b (105982864), Rrm2 (105983759).
2. dUDP <=> dUTP. ATP + dUDP <=> ADP + dUTP (R02331, EC 2.7.4.6). Catalysed by nucleoside-diphosphate kinase: Nme7 (105985207), Nme3 (105981912), Nme6 (105994541), 106003147, 106003148; adenylate/nucleoside-diphosphate kinase: Ak9 (105990050).
3. dUTP => dUMP. dUTP + H2O <=> dUMP + Diphosphate (R02100, EC 3.6.1.23). Catalysed by dUTP diphosphatase: Dut (105981206), 105999461.
4. dUMP => dTMP. dUMP + 5,10-Methylenetetrahydrofolate <=> Dihydrofolate + dTMP (R02101, EC 2.1.1.45). Catalysed by thymidylate synthase: Tyms (105984650).
5. dTMP => dTDP. ATP + dTMP <=> ADP + dTDP (R02094, EC 2.7.4.9). Catalysed by dTMP kinase: Dtymk (105998826).
6. dTDP <=> dTTP. ATP + dTDP <=> ADP + dTTP (R02093, EC 2.7.4.6). Catalysed by nucleoside-diphosphate kinase: Nme7, Nme3, Nme6, 106003147, 106003148; adenylate/nucleoside-diphosphate kinase: Ak9.

[Reaction sequence 3]
1. UMP <=> UDP. ATP + UMP <=> ADP + UDP (R00158, EC 2.7.4.14). Catalysed by UMP-CMP kinase: Cmpk1 (105986189).
2. UDP <=> UTP. ATP + UDP <=> ADP + UTP (R00156, EC 2.7.4.6). Catalysed by nucleoside-diphosphate kinase: Nme7, Nme3, Nme6, 106003147, 106003148; adenylate/nucleoside-diphosphate kinase: Ak9.
3. UTP => CTP. ATP + UTP + Ammonia <=> ADP + Orthophosphate + CTP (R00571, EC 6.3.4.2). Catalysed by CTP synthase: Ctps1 (105986197), Ctps2 (105997638). Alternatively: ATP + UTP + L-Glutamine + H2O <=> ADP + Orthophosphate + CTP + L-Glutamate (R00573, EC 6.3.4.2). Catalysed by CTP synthase: Ctps1, Ctps2.
4. CTP <=> CDP. ATP + CDP <=> ADP + CTP (R00570, EC 2.7.4.6). Catalysed by nucleoside-diphosphate kinase: Nme7, Nme3, Nme6, 106003147, 106003148; adenylate/nucleoside-diphosphate kinase: Ak9.

[Reaction sequence 4]
1. ADP => dADP. dADP + Thioredoxin disulfide + H2O <=> Thioredoxin + ADP (R02017, EC 1.17.4.1). Catalysed by ribonucleoside-diphosphate reductase subunit M1: Rrm1; ribonucleoside-diphosphate reductase subunit M2: Rrm2b, Rrm2.
2. dADP => dATP. ATP + dADP <=> ADP + dATP (R01137, EC 2.7.4.6). Catalysed by nucleoside-diphosphate kinase: Nme7, Nme3, Nme6, 106003147, 106003148; adenylate/nucleoside-diphosphate kinase: Ak9.
3. New starting compound: GDP => dGDP. dGDP + Thioredoxin disulfide + H2O <=> GDP + Thioredoxin (R02019, EC 1.17.4.1). Catalysed by ribonucleoside-diphosphate reductase subunit M1: Rrm1; ribonucleoside-diphosphate reductase subunit M2: Rrm2b, Rrm2.
4. dGDP => dGTP. ATP + dGDP <=> ADP + dGTP (R01857, EC 2.7.4.6). Catalysed by nucleoside-diphosphate kinase: Nme7, Nme3, Nme6, 106003147, 106003148; adenylate/nucleoside-diphosphate kinase: Ak9.
5. New starting compound: CDP => dCDP. dCDP + Thioredoxin disulfide + H2O <=> Thioredoxin + CDP (R02024, EC 1.17.4.1). Catalysed by ribonucleoside-diphosphate reductase subunit M1: Rrm1; ribonucleoside-diphosphate reductase subunit M2: Rrm2b, Rrm2.
6. dCDP <=> dCTP. ATP + dCDP <=> ADP + dCTP (R02326, EC 2.7.4.6). Catalysed by nucleoside-diphosphate kinase: Nme7, Nme3, Nme6, 106003147, 106003148; adenylate/nucleoside-diphosphate kinase: Ak9.
7. New starting compound: UDP => dUDP. Reaction R02018 (Rrm1, Rrm2b, Rrm2), as in step 1 of reaction sequence 2.
8. dUDP <=> dUTP. Reaction R02331 (Nme7, Nme3, Nme6, 106003147, 106003148, Ak9), as in step 2 of reaction sequence 2.

[Reaction sequence 5]
1. L-Glutamine => Carbamoyl phosphate. 2 ATP + L-Glutamine + HCO3- + H2O <=> 2 ADP + Orthophosphate + L-Glutamate + Carbamoyl phosphate (R00575, EC 6.3.5.5). Catalysed by carbamoyl-phosphate synthase / aspartate carbamoyltransferase / dihydroorotase: Cad (105983698).
2. Carbamoyl phosphate => N-Carbamoyl-L-aspartate. Carbamoyl phosphate + L-Aspartate <=> Orthophosphate + N-Carbamoyl-L-aspartate (R01397, EC 2.1.3.2). Catalysed by carbamoyl-phosphate synthase / aspartate carbamoyltransferase / dihydroorotase: Cad.
3. N-Carbamoyl-L-aspartate <=> (S)-Dihydroorotate. (S)-Dihydroorotate + H2O <=> N-Carbamoyl-L-aspartate (R01993, EC 3.5.2.3). Catalysed by carbamoyl-phosphate synthase / aspartate carbamoyltransferase / dihydroorotase: Cad.
4. (S)-Dihydroorotate <=> Orotate. (S)-Dihydroorotate + Quinone <=> Orotate + Hydroquinone (R01868, EC 1.3.5.2). Catalysed by dihydroorotate dehydrogenase: Dhodh (105983108).
5. Orotate + 5-Phospho-alpha-D-ribose 1-diphosphate <=> Orotidine 5'-phosphate. Orotidine 5'-phosphate + Diphosphate <=> Orotate + 5-Phospho-alpha-D-ribose 1-diphosphate (R01870, EC 2.4.2.10). Catalysed by uridine monophosphate synthetase: Umps (105987970).
6. Orotidine 5'-phosphate => UMP. Orotidine 5'-phosphate <=> UMP + CO2 (R00965, EC 4.1.1.23). Catalysed by uridine monophosphate synthetase: Umps.

[Further reactions]
  UMP => Uridine. UMP + H2O <=> Uridine + Orthophosphate (R00963, EC 3.1.3.5). Catalysed by 5'-nucleotidase: Nt5m (105985710), Nt5c1a (105986098), Nt5c2 (105986716), 105992382, 105983607, Nt5c (106002787); 5'-nucleotidase: Nt5e (105998218).
  Uridine => UMP. ATP + Uridine <=> ADP + UMP (R00964, EC 2.7.1.48). Catalysed by uridine kinase: Uckl1 (105996323), Uck1 (105989407), Uck2 (105989669).
  Uridine => UMP. UTP + Uridine <=> UDP + UMP (R00967). Catalysed by uridine kinase: Uckl1, Uck1, Uck2.
  Uridine => UMP. GTP + Uridine <=> GDP + UMP (R00968, EC 2.7.1.48). Catalysed by uridine kinase: Uckl1, Uck1, Uck2.
  Uridine => UMP. ITP + Uridine <=> IDP + UMP (R00970). Catalysed by uridine kinase: Uckl1, Uck1, Uck2.
  Uridine <=> Uracil. Uridine + Orthophosphate <=> Uracil + alpha-D-Ribose 1-phosphate (R01876, EC 2.4.2.3). Catalysed by uridine phosphorylase: Upp2 (105996493).
  Uridine => UMP. dGTP + Uridine <=> dGDP + UMP (R01880). Catalysed by uridine kinase: Uckl1, Uck1, Uck2.
  Uridine => UMP. dTTP + Uridine <=> dTDP + UMP (R02097). Catalysed by uridine kinase: Uckl1, Uck1, Uck2.
  Uridine => UMP. dCTP + Uridine <=> dCDP + UMP (R02327). Catalysed by uridine kinase: Uckl1, Uck1, Uck2.
  Uridine => UMP. dUTP + Uridine <=> dUDP + UMP (R02332). Catalysed by uridine kinase: Uckl1, Uck1, Uck2.
  UDP => UMP. UDP + H2O <=> UMP + Orthophosphate (R00155, EC 3.6.1.5, 3.6.1.6). Catalysed by apyrase: Entpd8 (105995640), Entpd3 (105996228), Entpd1 (105986747); ectonucleoside triphosphate diphosphohydrolase 5/6: Entpd6 (105993696), Entpd5 (105983604); soluble calcium-activated nucleotidase 1: Cant1 (105980115); ectonucleoside triphosphate diphosphohydrolase 4: Entpd4 (105999436).
  dUMP => dUDP. ATP + dUMP <=> ADP + dUDP (R02098, EC 2.7.4.9). Catalysed by dTMP kinase: Dtymk.
  dUMP => Deoxyuridine. dUMP + H2O <=> Deoxyuridine + Orthophosphate (R02102, EC 3.1.3.5, 3.1.3.89). Catalysed by 5'-nucleotidase: Nt5m, Nt5c1a, Nt5c2, 105992382, 105983607, Nt5c; 5'-deoxynucleotidase: Hddc2 (105993499); 5'-nucleotidase: Nt5e.
  Deoxyuridine => dUMP. ATP + Deoxyuridine <=> ADP + dUMP (R02099, EC 2.7.1.21). Catalysed by thymidine kinase: Tk2 (105982919), Tk1 (106000826).
  Deoxyuridine <=> Uracil. Deoxyuridine + Orthophosphate <=> Uracil + 2-Deoxy-D-ribose 1-phosphate (R02484, EC 2.4.2.3, 2.4.2.4). Catalysed by uridine phosphorylase: Upp2; thymidine phosphorylase: Tymp (105992717).
  dTMP => Thymidine. dTMP + H2O <=> Thymidine + Orthophosphate (R01569, EC 3.1.3.5, 3.1.3.89). Catalysed by 5'-nucleotidase: Nt5m, Nt5c1a, Nt5c2, 105992382, 105983607, Nt5c; 5'-deoxynucleotidase: Hddc2; 5'-nucleotidase: Nt5e.
  Thymidine => dTMP. ATP + Thymidine <=> ADP + dTMP (R01567, EC 2.7.1.21). Catalysed by thymidine kinase: Tk2, Tk1.
  Thymidine <=> Thymine + 2-Deoxy-D-ribose 1-phosphate. Thymidine + Orthophosphate <=> Thymine + 2-Deoxy-D-ribose 1-phosphate (R01570, EC 2.4.2.4). Catalysed by thymidine phosphorylase: Tymp.
  dTDP => dTMP. dTDP + H2O <=> dTMP + Orthophosphate (R02092, EC 3.6.1.5). Catalysed by apyrase: Entpd8, Entpd3, Entpd1.
  dTTP => dTDP. dTTP + H2O <=> dTDP + Orthophosphate (R02095, EC 3.6.1.5). Catalysed by apyrase: Entpd8, Entpd3, Entpd1.
  dTTP => dTMP. dTTP + H2O <=> dTMP + Diphosphate (R11323, EC 3.6.1.9, 3.6.1.-). Catalysed by ectonucleotide pyrophosphatase/phosphodiesterase family member 1/3: Enpp3 (105993494), Enpp1 (105993508); putative bifunctional nucleoside triphosphate pyrophosphatase / methyltransferase: Asmtl (106000182).
  UTP => UDP. UTP + H2O <=> UDP + Orthophosphate (R00159, EC 3.6.1.5). Catalysed by apyrase: Entpd8, Entpd3, Entpd1.
  UTP => UMP. UTP + H2O <=> UMP + Diphosphate (R00662, EC 3.6.1.9, 3.6.1.-). Catalysed by ectonucleotide pyrophosphatase/phosphodiesterase family member 1/3: Enpp3, Enpp1; putative bifunctional nucleoside triphosphate pyrophosphatase / methyltransferase: Asmtl.
  CTP => CMP. CTP + H2O <=> CMP + Diphosphate (R00515, EC 3.6.1.9, 3.6.1.-). Catalysed by ectonucleotide pyrophosphatase/phosphodiesterase family member 1/3: Enpp3, Enpp1; putative bifunctional nucleoside triphosphate pyrophosphatase / methyltransferase: Asmtl.
  Cytidine => CMP. ATP + Cytidine <=> ADP + CMP (R00513, EC 2.7.1.48). Catalysed by uridine kinase: Uckl1, Uck1, Uck2.
  CMP => Cytidine. CMP + H2O <=> Cytidine + Orthophosphate (R00511, EC 3.1.3.5, 3.1.3.91). Catalysed by 5'-nucleotidase: Nt5m, Nt5c1a, Nt5c2, 105992382, 105983607, Nt5c; 5'-nucleotidase: Nt5e; 7-methylguanosine nucleotidase: Nt5c3b (106002534), Nt5c3a (105999976).
  Cytidine => CMP. UTP + Cytidine <=> UDP + CMP (R00516). Catalysed by uridine kinase: Uckl1, Uck1, Uck2.
  CMP <=> CDP. ATP + CMP <=> ADP + CDP (R00512, EC 2.7.4.14). Catalysed by UMP-CMP kinase: Cmpk1.
  CDP => CMP. CDP + H2O <=> CMP + Orthophosphate (R00514, EC 3.6.1.5). Catalysed by apyrase: Entpd8, Entpd3, Entpd1.
  dCTP => dCMP. dCTP + H2O <=> dCMP + Diphosphate (R01668, EC 3.6.1.12). Catalysed by dCTP diphosphatase: Dctpp1 (105982043).
  dCMP => dUMP. dCMP + H2O <=> dUMP + Ammonia (R01663, EC 3.5.4.12). Catalysed by dCMP deaminase: Dctd (105993426), 105999659.
  dCMP => Deoxycytidine. dCMP + H2O <=> Deoxycytidine + Orthophosphate (R01664, EC 3.1.3.5, 3.1.3.89). Catalysed by 5'-nucleotidase: Nt5m, Nt5c1a, Nt5c2, 105992382, 105983607, Nt5c; 5'-deoxynucleotidase: Hddc2; 5'-nucleotidase: Nt5e.
  Deoxycytidine => dCMP. ATP + Deoxycytidine <=> ADP + dCMP (R01666, EC 2.7.1.74). Catalysed by deoxycitidine/deoxyadenosine/deoxyguanosine kinase: Dck (105988448).
  dCMP <=> dCDP. ATP + dCMP <=> ADP + dCDP (R01665, EC 2.7.4.14). Catalysed by UMP-CMP kinase: Cmpk1.
  2'-Deoxy-5-hydroxymethylcytidine-5'-diphosphate => 2'-Deoxy-5-hydroxymethylcytidine-5'-triphosphate. 2'-Deoxy-5-hydroxymethylcytidine-5'-diphosphate + ATP <=> 2'-Deoxy-5-hydroxymethylcytidine-5'-triphosphate + ADP (R00139, EC 2.7.4.6). Catalysed by nucleoside-diphosphate kinase: Nme7, Nme3, Nme6, 106003147, 106003148.
  Deoxycytidine => Deoxyuridine. Deoxycytidine + H2O <=> Deoxyuridine + Ammonia (R02485, EC 3.5.4.5). Catalysed by cytidine deaminase: 106002566, Cda (105997994).
  Cytidine => CMP. GTP + Cytidine <=> GDP + CMP (R00517, EC 2.7.1.48). Catalysed by uridine kinase: Uckl1, Uck1, Uck2.
  Cytidine => CMP. dATP + Cytidine <=> dADP + CMP (R01548). Catalysed by uridine kinase: Uckl1, Uck1, Uck2.
  Cytidine => Uridine. Cytidine + H2O <=> Uridine + Ammonia (R01878, EC 3.5.4.5). Catalysed by cytidine deaminase: 106002566, Cda.
  Cytidine => CMP. dGTP + Cytidine <=> dGDP + CMP (R02091). Catalysed by uridine kinase: Uckl1, Uck1, Uck2.
  Cytidine => CMP. dCTP + Cytidine <=> dCDP + CMP (R02371). Catalysed by uridine kinase: Uckl1, Uck1, Uck2.
  Cytidine => CMP. dUTP + Cytidine <=> dUDP + CMP (R02372). Catalysed by uridine kinase: Uckl1, Uck1, Uck2.
  CTP => CDP. CTP + H2O <=> CDP + Orthophosphate (R00569, EC 3.6.1.5). Catalysed by apyrase: Entpd8, Entpd3, Entpd1.
  P1,P4-Bis(5'-uridyl) tetraphosphate => UTP. P1,P4-Bis(5'-uridyl) tetraphosphate + H2O <=> UTP + UMP (R00969, EC 3.6.1.17). Catalysed by bis(5'-nucleosidyl)-tetraphosphatase: Nudt2 (105993363).

[Compounds on the reference map, across all species]
UDP; DNA; RNA; CMP; CTP; L-Glutamine; UTP; Urea; beta-Alanine; UMP; Uracil; CDP; 5-Phospho-alpha-D-ribose 1-diphosphate; Carbamoyl phosphate; Thymine; Thymidine; 3-Oxopropanoate; dCMP; Orotate; Uridine; (S)-Dihydroorotate; dTDP; dTMP; dUMP; Cytosine; Malonate; 5,6-Dihydrouracil; N-Carbamoyl-L-aspartate; dCTP; dTTP; dUTP; Cytidine; Deoxyuridine; 2-Deoxy-D-ribose 1-phosphate; dCDP; Barbiturate; Deoxycytidine; 3',5'-Cyclic CMP; 3-Hydroxypropanoate; Orotidine 5'-phosphate; Pseudouridine 5'-phosphate; (R)-3-Amino-2-methylpropanoate; dUDP; 3'-UMP; Carbamate; Pseudouridine; Methylmalonate; 2',3'-Cyclic CMP; 2',3'-Cyclic UMP; 5-Methylcytosine; 3-Ureidopropionate; 5-Hydroxymethyldeoxycytidylate; 5-Methylbarbiturate; 3'-CMP; P1,P4-Bis(5'-uridyl) tetraphosphate; 2'-Deoxy-5-hydroxymethylcytidine-5'-diphosphate; 2'-Deoxy-5-hydroxymethylcytidine-5'-triphosphate; 3-Oxo-3-ureidopropanoate; (Z)-3-Ureidoacrylate peracid; (Z)-3-Peroxyaminoacrylate; Aminoacrylate; Ureidoacrylate; 3-Oxo-3-ureidoisobutyrate; (R)-5,6-Dihydrothymine; (R)-3-Ureidoisobutyrate; 3',5'-Cyclic UMP

Name of this pathway: Pyrimidine metabolism - Dipodomys ordii (Ord's kangaroo rat)
KEGG pathway dord00240
Class: Metabolism > Nucleotide metabolism

[Modules complete in this genome]
  Pyrimidine degradation, uracil => beta-alanine, thymine => 3-aminoisobutanoate (M00046)
  Pyrimidine ribonucleotide biosynthesis, UMP => UDP/UTP,CDP/CTP (M00052)
  Deoxyribonucleotide biosynthesis, ADP/GDP/CDP/UDP => dATP/dGTP/dCTP/dUTP (M00053)
  Pyrimidine deoxyribonucleotide biosynthesis, UDP => dTTP (M00938)

[Related pathways]
  Pentose phosphate pathway; Arginine biosynthesis; Alanine, aspartate and glutamate metabolism; Valine, leucine and isoleucine degradation; beta-Alanine metabolism
